One subsystem of AGORA2 Ruminococcaceae bacterium D16, a genome-scale metabolic model of Ruminococcaceae bacterium D16, version 2.01: 12 reactions and 14 genes.

1. 2-Deoxy-D-ribose-5-phosphate acetaldehyde-lyase, EC 4.1.2.4
   2-deoxy-D-ribose 5-phosphate(2-) ⇌ Acetaldehyde + Glyceraldehyde 3-phosphate  (cytosol)
   Genes: 552398.3.peg.1996

2. 2-dehydro-3-deoxy-D-gluconate-6-phosphate, EC 4.1.2.14
   2-Dehydro-3-deoxy-D-gluconate 6-phosphate ⇌ Glyceraldehyde 3-phosphate + Pyruvate  (cytosol)
   Genes: 552398.3.2897_1.peg

3. Transketolase, EC 2.2.1.1
   alpha-D-Ribose 5-phosphate + D-xylulose 5-phosphate(2-) ⇌ Glyceraldehyde 3-phosphate + Sedoheptulose 7-phosphate  (cytosol)
   Genes: 552398.3.1235_44.peg or 552398.3.1236_43.peg

4. Transketolase, EC 2.2.1.1
   D-Erythrose 4-phosphate + D-xylulose 5-phosphate(2-) ⇌ D-Fructose 6-phosphate + Glyceraldehyde 3-phosphate  (cytosol)
   Genes: 552398.3.1235_44.peg or 552398.3.1236_43.peg

5. ATPSedoheptulose 7-phosphate 1-phosphotransferase, EC 2.7.1.11
   ATP + Sedoheptulose 7-phosphate → ADP + proton + Sedoheptulose 1,7-bisphosphate  (cytosol)
   Genes: (552398.3.peg.2039 and 552398.3.peg.2283) or 552398.3.peg.776

6. Sedoheptulose 1,7-bisphosphate D-glyceraldehyde-3-phosphate-lyase, EC 4.1.2.13
   Sedoheptulose 1,7-bisphosphate ⇌ Dihydroxyacetone phosphate + D-Erythrose 4-phosphate  (cytosol)
   Genes: 552398.3.peg.777

7. Phosphopentomutase, EC 5.4.2.-, 5.4.2.2, 5.4.2.7
   alpha-D-Ribose 1-phosphate ⇌ alpha-D-Ribose 5-phosphate  (cytosol)

8. Phosphoribosylpyrophosphate Synthetase, EC 2.7.6.1
   ATP + alpha-D-Ribose 5-phosphate ⇌ AMP + proton + 5-Phospho-alpha-D-ribose 1-diphosphate  (cytosol)
   Genes: 552398.3.peg.2465

9. Ribose-5-Phosphate Isomerase, EC 5.3.1.6
   alpha-D-Ribose 5-phosphate ⇌ D-ribulose 5-phosphate(2-)  (cytosol)
   Genes: 552398.3.2226_40.peg

10. Ribulose 5-Phosphate 3-Epimerase, EC 5.1.3.1
   D-ribulose 5-phosphate(2-) ⇌ D-xylulose 5-phosphate(2-)  (cytosol)
   Genes: 552398.3.peg.2597

11. D-Xylulose 5-phosphate D-glyceraldehyde-3-phosphate-lyase, EC 4.1.2.22
   hydrogenphosphate + D-xylulose 5-phosphate(2-) → Acetyl phosphate + Glyceraldehyde 3-phosphate + Water  (cytosol)
   Genes: 552398.3.peg.685

12. Xylulokinase, EC 2.7.1.17
   ATP + D-xylulose → ADP + proton + D-xylulose 5-phosphate(2-)  (cytosol)
   Genes: 552398.3.peg.2387 or 552398.3.peg.3020

Genes: 552398.3.peg.1996, 552398.3.2897_1.peg, 552398.3.peg.777, 552398.3.peg.2039, 552398.3.peg.2283, 552398.3.peg.776, 552398.3.peg.2465, 552398.3.peg.2597, 552398.3.2226_40.peg, 552398.3.1235_44.peg, 552398.3.1236_43.peg, 552398.3.peg.685, 552398.3.peg.2387, 552398.3.peg.3020

Subsystem: Pentose phosphate pathway